Malonyl-CoA biosynthesis in Thielaviopsis punctulata

Class: Lipid metabolism. Proteins placed by automatic annotation (unreviewed entries).

Sub-pathway: malonyl-CoA from acetyl-CoA
Step 1 of 1: biotin carboxylase (EC 6.3.4.14); acetyl-CoA carboxylase (EC 6.4.1.2). Genes: TD95_000783 (A0A0F4Z8E7)
  N(6)-biotinyl-L-lysyl-[protein] + hydrogencarbonate + ATP = N(6)-carboxybiotinyl-L-lysyl-[protein] + ADP + phosphate + H(+) [RHEA:13501]
  hydrogencarbonate + acetyl-CoA + ATP = malonyl-CoA + ADP + phosphate + H(+) [RHEA:11308]
